# Biosynthesis of various plant secondary metabolites - Deinococcus gobiensis
KEGG pathway dgo00999
Organism: Deinococcus gobiensis (Prokaryotes > Bacteria > Deinococcota > Deinococcus)
Genes are placed on KEGG's reference pathway by orthology. The organism may not use every step.
Class: Metabolism > Biosynthesis of other secondary metabolites

Reactions:
  L-Methionine => S-Adenosyl-L-methionine. Orthophosphate + Diphosphate + S-Adenosyl-L-methionine <=> ATP + L-Methionine + H2O (R00177, EC 2.5.1.6). Catalysed by S-adenosylmethionine synthetase: DGo_CA0953.
  cis-beta-D-Glucosyl-2-hydroxycinnamate => cis-2-Hydroxycinnamate. cis-beta-D-Glucosyl-2-hydroxycinnamate + H2O <=> cis-2-Hydroxycinnamate + D-Glucose (R04998, EC 3.2.1.21). Catalysed by beta-glucosidase: bglX (DGo_CA0543), DGo_CA0768; beta-glucosidase: DGo_PA0281.
  3-Dehydroshikimate => 3,5-Dehydroshikimate. 3-Dehydroshikimate + NADP+ <=> 3,5-Dehydroshikimate + NADPH + H+ (R12885, EC 1.1.1.25). Catalysed by shikimate dehydrogenase: aroE (DGo_CA0413).
